# Mismatch repair - Corynebacterium atrinae
KEGG pathway catr03430
Organism: Corynebacterium atrinae (Prokaryotes > Bacteria > Actinomycetota > Corynebacterium)
Genes are placed on KEGG's reference pathway by orthology. The organism may not use every step.
Class: Genetic Information Processing > Replication and repair

DNA mismatch repair (MMR) is a highly conserved biological pathway that plays a key role in maintaining genomic stability. MMR corrects DNA mismatches generated during DNA replication, thereby preventing mutations from becoming permanent in dividing cells. MMR also suppresses homologous recombination and was recently shown to play a role in DNA damage signaling. Defects in MMR are associated with genome-wide instability, predisposition to certain types of cancer including HNPCC, resistance to certain chemotherapeutic agents, and abnormalities in meiosis and sterility in mammalian systems. The Escherichia coli MMR pathway has been extensively studied and is well characterized. In E. coli, the mismatch-activated MutS-MutL-ATP complex licenses MutH to incise the nearest unmethylated GATC sequence. UvrD and an exonuclease generate a gap. This gap is filled by pol III and DNA ligase. The GATC sites are then methylated by Dam. Several human MMR proteins have been identified based on their homology to E. coli MMR proteins. These include human homologs of MutS and MutL. Although E. coli MutS and MutL proteins are homodimers, human MutS and MutL homologs are heterodimers. The role of hemimethylated dGATC sites as a signal for strand discrimination is not conserved from E. coli to human. Human MMR is presumed to be nick-directed in vivo, and is thought to discriminate daughter and template strands using a strand-specific nick.

Genes:
  pcrA (CATRI_03105): ATP-dependent DNA helicase PcrA [K03657; EC 5.6.2.4]
  uvrD1 (CATRI_03120): ATP-dependent DNA helicase UvrD2 [K03657; EC 5.6.2.4]
  uvrD2 (CATRI_03505): ATP-dependent DNA helicase UvrD1 [K03657; EC 5.6.2.4]
  xseA (CATRI_04255): Exodeoxyribonuclease 7 large subunit [K03601; EC 3.1.11.6]
  CATRI_04250: exodeoxyribonuclease VII small subunit [K03602; EC 3.1.11.6]
  ssb1 (CATRI_10000): Single-stranded DNA-binding protein [K03111]
  ssb2 (CATRI_12775): Single-stranded DNA-binding protein [K03111]
  dnaE2 (CATRI_08595): DNA polymerase III subunit alpha [K02337; EC 2.7.7.7]
  dnaN (CATRI_00010): DNA polymerase III subunit beta [K02338; EC 2.7.7.7]
  dnaX1 (CATRI_01015): DNA polymerase III subunit tau [K02343; EC 2.7.7.7]
  CATRI_09605: hypothetical protein [K02340; EC 2.7.7.7]
  dnaX2 (CATRI_01330): DNA polymerase III subunit tau [K02341; EC 2.7.7.7]
  CATRI_01040: DNA polymerase III subunit epsilon [K02342; EC 2.7.7.7]
  polC1 (CATRI_05425): DNA polymerase III PolC-type [K02342; EC 2.7.7.7]
  polC2 (CATRI_05660): DNA polymerase III PolC-type [K02342; EC 2.7.7.7]
  polC3 (CATRI_08530): DNA polymerase III PolC-type [K02342; EC 2.7.7.7]
  ligA (CATRI_05445): DNA ligase [K01972; EC 6.5.1.2]
